L-asparagine biosynthesis in Nesospiza acunhae

Class: Amino-acid biosynthesis. Proteins placed by automatic annotation (unreviewed entries).

Sub-pathway: L-asparagine from L-aspartate (L-Gln route)
Step 1 of 1: asparagine synthase (glutamine-hydrolyzing) (EC 6.3.5.4). Genes: Asns (NESACU_R02819, A0A7K7RWK2)
  L-aspartate + L-glutamine + ATP + H2O = L-asparagine + L-glutamate + AMP + diphosphate + H(+) [RHEA:12228]
